MapMan bin: RNA processing > pre-mRNA splicing > spliceosome assembly and disassembly > Intron-Lariat Spliceosome (ILS) complex > component STIPL
Species: Oryza sativa ssp. indica
Database: MapMan bin assignment (PLAZA 5.0)
Identifier: 16.2.7.3.2
Parent bin: RNA processing > pre-mRNA splicing > spliceosome assembly and disassembly > Intron-Lariat Spliceosome (ILS) complex

Genes assigned to this bin (1):
- OsR498G1222106200.01
